EMBL GEMs Jannaschia pohangensis DSM 19073: Transport, Inner Membrane
Organism: Jannaschia pohangensis DSM 19073
102 reactions and 70 genes.
The model file names no subsystems; reactions are grouped by the subsystem or pathway that their identifiers have in BiGG, VMH, KEGG or MetaCyc, so a group may be only a fragment of its pathway.

reaction | equation | compartment | EC | gene rule | PMID
12DGR161tipp: 1,2 diacylglycerol transport via flipping (periplasm to cytoplasm, n-C16:1) | 1,2-Diacyl-sn-glycerol (dihexadec-9-enoyl, n-C16:1) [periplasm] => 1,2-Diacyl-sn-glycerol (dihexadec-9-enoyl, n-C16:1) [cytosol] | several | - | - | -
12DGR181tipp: 1,2 diacylglycerol transport via flipping (periplasm to cytoplasm, n-C18:1) | 1,2-Diacyl-sn-glycerol (dioctadec-11-enoyl, n-C18:1) [periplasm] => 1,2-Diacyl-sn-glycerol (dioctadec-11-enoyl, n-C18:1) [cytosol] | several | - | - | -
2AGPE120tipp: 2-Acyl-sn-glycero-3-phosphoethanolamine (n-C12:0) transporter via facilitated diffusion (periplasm) | 2-Acyl-sn-glycero-3-phosphoethanolamine (n-C12:0) [periplasm] => 2-Acyl-sn-glycero-3-phosphoethanolamine (n-C12:0) [cytosol] | several | - | - | -
2AGPG120tipp: 2-Acyl-sn-glycero-3-phosphoglycerol (n-C12:0) transporter via facilitated diffusion (periplasm) | 2-Acyl-sn-glycero-3-phosphoglycerol (n-C12:0) [periplasm] => 2-Acyl-sn-glycero-3-phosphoglycerol (n-C12:0) [cytosol] | several | - | - | -
2DHGLCNkt_tpp: 2DHGLCNkt tpp | H+ [periplasm] + 2-Dehydro-D-gluconate [periplasm] => H+ [cytosol] + 2-Dehydro-D-gluconate [cytosol] | several | - | - | -
4HBALDt2pp: 4-hydroxybenzoaldehyde transport in via proton symport  (periplasm) | H+ [periplasm] + 4-Hydroxybenzaldehyde [periplasm] => H+ [cytosol] + 4-Hydroxybenzaldehyde [cytosol] | several | - | - | -
4HOXPACt2pp: 4 hydroxyphenylacetate transport in via proton symport periplasm | H+ [periplasm] + 4-Hydroxyphenylacetate [periplasm] => H+ [cytosol] + 4-Hydroxyphenylacetate [cytosol] | several | - | - | -
ACACt2pp: Acetoacetate transport via proton symport  (periplasm) | Acetoacetate [periplasm] + H+ [periplasm] <=> Acetoacetate [cytosol] + H+ [cytosol] | several | - | WP_092779395.1 | -
ALAALAabcpp: D-alanyl-D-alanine (DalaDala) transport via ABC system (periplasm) | ATP [cytosol] + H2O [cytosol] + D-Alanyl-D-alanine [periplasm] => ADP [cytosol] + D-Alanyl-D-alanine [cytosol] + H+ [cytosol] + Phosphate [cytosol] | several | - | (WP_092777497.1 and WP_092779610.1 and WP_092783536.1 and WP_092783542.1 and WP_092784621.1) or (WP_092777497.1 and WP_092782050.1 and WP_092783536.1 and WP_092783542.1 and WP_092783544.1) or (WP_092779771.1 and WP_092779775.1 and WP_092779777.1 and WP_092779781.1 and WP_092782034.1) | -
ASPabcpp: L-aspartate transport via ABC system (periplasm) | ATP [cytosol] + H2O [cytosol] + L-Aspartate [periplasm] => ADP [cytosol] + L-Aspartate [cytosol] + H+ [cytosol] + Phosphate [cytosol] | several | 3.6.3.21 | WP_092782367.1 and WP_092782370.1 and WP_092782373.1 and WP_092782376.1 | -
BTOHt2rpp: Butanol transport via proton symport (periplasm) | H+ [periplasm] + Butanol [periplasm] <=> H+ [cytosol] + Butanol [cytosol] | several | - | - | -
BUTt2rpp: Butyrate transport via proton symport, reversible (periplasm) | Butyrate (n-C4:0) [periplasm] + H+ [periplasm] <=> Butyrate (n-C4:0) [cytosol] + H+ [cytosol] | several | - | WP_092779395.1 | -
BZALCt2pp: Benzyl alcohol transport in via proton symport (periplasm) | H+ [periplasm] + Benzyl alcohol [periplasm] => H+ [cytosol] + Benzyl alcohol [cytosol] | several | - | - | -
BZt1pp: Benzoate transport in via proton symport (periplasm) | H+ [periplasm] + Benzoate [periplasm] => H+ [cytosol] + Benzoate [cytosol] | several | - | WP_092783390.1 | -
CGLYabcpp: L-Cysteinylglycine (Cys-Gly) transport via ABC system (periplasm) | ATP [cytosol] + H2O [cytosol] + Cys-Gly [periplasm] => ADP [cytosol] + Cys-Gly [cytosol] + H+ [cytosol] + Phosphate [cytosol] | several | - | (WP_092777497.1 and WP_092779610.1 and WP_092783536.1 and WP_092783542.1 and WP_092784621.1) or (WP_092777497.1 and WP_092782050.1 and WP_092783536.1 and WP_092783542.1 and WP_092783544.1) | -
CO2tpp: CO2 transporter via diffusion (periplasm) | CO2 [periplasm] <=> CO2 [cytosol] | several | - | none (spontaneous) | -
DARBt3ipp: D-arabinose transport via proton antiport (periplasm) | H+ [periplasm] + D Arabinose [cytosol] => H+ [cytosol] + D Arabinose [periplasm] | several | - | WP_092778550.1 or WP_092779355.1 | -
DXYLUDtpp: 1-deoxy-d-xyluose transport | H+ [periplasm] + 1-deoxy-D-xylulose [periplasm] => 1-deoxy-D-xylulose [cytosol] + H+ [cytosol] | several | - | - | -
ETOHtrpp: Ethanol reversible transport via diffusion (periplasm) | Ethanol [periplasm] <=> Ethanol [cytosol] | several | - | none (spontaneous) | -
FEENTER2tpp: Enterochelin transport2 via ABC system periplasm | ATP [cytosol] + Enterochelin [cytosol] + H2O [cytosol] => ADP [cytosol] + H+ [cytosol] + Phosphate [cytosol] + Enterochelin [periplasm] | several | - | WP_092784196.1 | -
FOAMtrpp: Formamide transport | Formamide [cytosol] <=> Formamide [periplasm] | several | - | - | -
G3PCabcpp: Sn-glycerol-3-phosphocholine transport via ABC system (periplasm) | ATP [cytosol] + H2O [cytosol] + Sn-Glycero-3-phosphocholine [periplasm] => ADP [cytosol] + Sn-Glycero-3-phosphocholine [cytosol] + H+ [cytosol] + Phosphate [cytosol] | several | - | (WP_092776525.1 and WP_092776527.1 and WP_092776529.1 and WP_092778588.1) or (WP_092776527.1 and WP_092776529.1 and WP_092778588.1 and WP_092784780.1) | -
G3PEabcpp: Sn-glycerol-3-phosphoethanolamine transport via ABC system (periplasm) | ATP [cytosol] + H2O [cytosol] + Sn-Glycero-3-phosphoethanolamine [periplasm] => ADP [cytosol] + Sn-Glycero-3-phosphoethanolamine [cytosol] + H+ [cytosol] + Phosphate [cytosol] | several | - | (WP_092776525.1 and WP_092776527.1 and WP_092776529.1 and WP_092778588.1) or (WP_092776527.1 and WP_092776529.1 and WP_092778588.1 and WP_092784780.1) | -
G3PGabcpp: Sn-glycerol-3-phosphoglycerol transport via ABC system (periplasm) | ATP [cytosol] + H2O [cytosol] + Glycerophosphoglycerol [periplasm] => ADP [cytosol] + Glycerophosphoglycerol [cytosol] + H+ [cytosol] + Phosphate [cytosol] | several | - | (WP_092776525.1 and WP_092776527.1 and WP_092776529.1 and WP_092778588.1) or (WP_092776527.1 and WP_092776529.1 and WP_092778588.1 and WP_092784780.1) | -
G3PIabcpp: Sn-glycerol-3-phosphoethanolamine transport via ABC system (periplasm) | ATP [cytosol] + H2O [cytosol] + Sn-Glycero-3-phospho-1-inositol [periplasm] => ADP [cytosol] + Sn-Glycero-3-phospho-1-inositol [cytosol] + H+ [cytosol] + Phosphate [cytosol] | several | - | (WP_092776525.1 and WP_092776527.1 and WP_092776529.1 and WP_092778588.1) or (WP_092776527.1 and WP_092776529.1 and WP_092778588.1 and WP_092784780.1) | -
G3PSabcpp: Sn-glycerol-3-phosphoserine transport via ABC system (periplasm) | ATP [cytosol] + H2O [cytosol] + Glycerophosphoserine [periplasm] => ADP [cytosol] + Glycerophosphoserine [cytosol] + H+ [cytosol] + Phosphate [cytosol] | several | - | (WP_092776525.1 and WP_092776527.1 and WP_092776529.1 and WP_092778588.1) or (WP_092776527.1 and WP_092776529.1 and WP_092778588.1 and WP_092784780.1) | -
GLUabcpp: L-glutamate transport via ABC system (periplasm) | ATP [cytosol] + H2O [cytosol] + L-Glutamate [periplasm] => ADP [cytosol] + L-Glutamate [cytosol] + H+ [cytosol] + Phosphate [cytosol] | several | 3.6.3.21 | WP_092782367.1 and WP_092782370.1 and WP_092782373.1 and WP_092782376.1 | -
GLYBabcpp: Glycine betaine transport via ABC system (periplasm) | ATP [cytosol] + H2O [cytosol] + Glycine betaine [periplasm] => ADP [cytosol] + Glycine betaine [cytosol] + H+ [cytosol] + Phosphate [cytosol] | several | - | WP_092782071.1 and WP_092782074.1 and WP_092782255.1 | -
GLYC2Pabcpp: Sn-Glycerol 2-phosphate transport via ABC system (periplasm) | ATP [cytosol] + H2O [cytosol] + Glycerol 2-phosphate [periplasm] => ADP [cytosol] + Glycerol 2-phosphate [cytosol] + H+ [cytosol] + Phosphate [cytosol] | several | - | (WP_092776525.1 and WP_092776527.1 and WP_092776529.1 and WP_092778588.1) or (WP_092776527.1 and WP_092776529.1 and WP_092778588.1 and WP_092784780.1) | -
GLYC3Pabcpp: Sn-Glycerol 3-phosphate transport via ABC system (periplasm) | ATP [cytosol] + H2O [cytosol] + Glycerol 3-phosphate [periplasm] => ADP [cytosol] + Glycerol 3-phosphate [cytosol] + H+ [cytosol] + Phosphate [cytosol] | several | 3.6.3.20 | (WP_092776525.1 and WP_092776527.1 and WP_092776529.1 and WP_092778588.1) or (WP_092776527.1 and WP_092776529.1 and WP_092778588.1 and WP_092784780.1) | -
GLYCtpp: Glycerol transport via channel (periplasm) | Glycerol [cytosol] <=> Glycerol [periplasm] | several | - | none (spontaneous) | -
GTHRDabcpp: Reduced glutathione via ABC system (periplasm) | ATP [cytosol] + H2O [cytosol] + Reduced glutathione [periplasm] => ADP [cytosol] + Reduced glutathione [cytosol] + H+ [cytosol] + Phosphate [cytosol] | several | - | (WP_092779415.1 and WP_092782240.1 and WP_092783539.1 and WP_092783544.1) or (WP_092779415.1 and WP_092783539.1 and WP_092783542.1 and WP_092783544.1) | -
H2CO3_NAt_syn: Bicarbonate transport (Na/HCO3 cotransport periplasme) | Sodium [periplasm] + Bicarbonate [periplasm] => Bicarbonate [cytosol] + Sodium [cytosol] | several | - | WP_092777255.1 | -
H2Otpp: H2O transport via diffusion (periplasm) | H2O [periplasm] <=> H2O [cytosol] | several | - | none (spontaneous) | -
H2St1pp: H2s transport (periplasm) | Hydrogen sulfide [cytosol] => Hydrogen sulfide [periplasm] | several | - | none (spontaneous) | -
H2tpp: Hydrogen transport diffusion (periplasm) | H2 [periplasm] <=> H2 [cytosol] | several | - | none (spontaneous) | -
HEXt2rpp: Hexanoate transport via proton symport, reversible (periplasm) | H+ [periplasm] + Hexanoate (n-C6:0) [periplasm] <=> H+ [cytosol] + Hexanoate (n-C6:0) [cytosol] | several | - | WP_092779395.1 | -
HISabcpp: L-histidine transport via ABC system (periplasm) | ATP [cytosol] + H2O [cytosol] + L-Histidine [periplasm] => ADP [cytosol] + H+ [cytosol] + L-Histidine [cytosol] + Phosphate [cytosol] | several | 3.6.3.21 | (WP_092782367.1 and WP_092782370.1 and WP_092782373.1 and WP_092782376.1) or (WP_092783192.1 and WP_092783195.1 and WP_092783198.1 and WP_092783201.1 and WP_092783203.1) | -
ILEabcpp: L-isoleucine transport via ABC system (periplasm) | ATP [cytosol] + H2O [cytosol] + L-Isoleucine [periplasm] => ADP [cytosol] + H+ [cytosol] + L-Isoleucine [cytosol] + Phosphate [cytosol] | several | - | (WP_092782367.1 and WP_092782370.1 and WP_092782373.1 and WP_092782376.1) or (WP_092778182.1 and WP_092778190.1 and WP_092778774.1 and WP_092780146.1 and WP_092783203.1) | -
K2L4Aabcpp: KDO(2)-lipid IV A transport via ABC system (periplasm) | ATP [cytosol] + H2O [cytosol] + KDO(2)-lipid IV(A) [cytosol] => ADP [cytosol] + H+ [cytosol] + Phosphate [cytosol] + KDO(2)-lipid IV(A) [periplasm] | several | - | WP_092778210.1 or WP_092784502.1 | -
LEUabcpp: L-leucine transport via ABC system (periplasm) | ATP [cytosol] + H2O [cytosol] + L-Leucine [periplasm] => ADP [cytosol] + H+ [cytosol] + L-Leucine [cytosol] + Phosphate [cytosol] | several | - | (WP_092778639.1 and WP_092780146.1 and WP_092783198.1 and WP_092783203.1) or (WP_092782367.1 and WP_092782370.1 and WP_092782373.1 and WP_092782376.1) or (WP_092778182.1 and WP_092778190.1 and WP_092778774.1 and WP_092780146.1 and WP_092783203.1) or (WP_092783192.1 and WP_092783195.1 and WP_092783198.1 and WP_092783201.1 and WP_092783203.1) | -
LYSt3pp: L-lysine transport out via proton antiport (cytoplasm to periplasm) | L-Lysine [cytosol] + H+ [periplasm] => H+ [cytosol] + L-Lysine [periplasm] | several | - | WP_092777733.1 or WP_092778993.1 | -
MEOHtrpp: Methanol reversible transport via diffusion (periplasm) | Methanol [periplasm] <=> Methanol [cytosol] | several | - | none (spontaneous) | -
METabcpp: L-methionine transport via ABC system (periplasm) | ATP [cytosol] + H2O [cytosol] + L-Methionine [periplasm] => ADP [cytosol] + H+ [cytosol] + L-Methionine [cytosol] + Phosphate [cytosol] | several | - | WP_092782367.1 and WP_092782370.1 and WP_092782373.1 and WP_092782376.1 | -
NO3t2pp: Nitrate transport in via proton symport (periplasm) | H+ [periplasm] + Nitrate [periplasm] => H+ [cytosol] + Nitrate [cytosol] | several | - | - | -
OXFOt4pp: Oxalate:Formate antiporter (periplasm) | Formate [cytosol] + Oxalate [periplasm] <=> Oxalate [cytosol] + Formate [periplasm] | several | - | - | -
PA120abcpp: Phosphatidate transport via ABC system (n-C12:0, periplasm) | ATP [cytosol] + H2O [cytosol] + 1,2-didodecanoyl-sn-glycerol 3-phosphate [cytosol] => ADP [cytosol] + H+ [cytosol] + Phosphate [cytosol] + 1,2-didodecanoyl-sn-glycerol 3-phosphate [periplasm] | several | - | WP_092778210.1 or WP_092784502.1 | -
PA140abcpp: Phosphatidate transport via ABC system (n-C14:0, periplasm) | ATP [cytosol] + H2O [cytosol] + 1,2-ditetradecanoyl-sn-glycerol 3-phosphate [cytosol] => ADP [cytosol] + H+ [cytosol] + Phosphate [cytosol] + 1,2-ditetradecanoyl-sn-glycerol 3-phosphate [periplasm] | several | - | WP_092778210.1 or WP_092784502.1 | -
PA141abcpp: Phosphatidate transport via ABC system (n-C14:1, periplasm) | ATP [cytosol] + H2O [cytosol] + 1,2-ditetradec-7-enoyl-sn-glycerol 3-phosphate [cytosol] => ADP [cytosol] + H+ [cytosol] + Phosphate [cytosol] + 1,2-ditetradec-7-enoyl-sn-glycerol 3-phosphate [periplasm] | several | - | WP_092778210.1 or WP_092784502.1 | -
PA160abcpp: Phosphatidate transport via ABC system (n-C16:0, periplasm) | ATP [cytosol] + H2O [cytosol] + 1,2-dihexadecanoyl-sn-glycerol 3-phosphate [cytosol] => ADP [cytosol] + H+ [cytosol] + Phosphate [cytosol] + 1,2-dihexadecanoyl-sn-glycerol 3-phosphate [periplasm] | several | - | WP_092778210.1 or WP_092784502.1 | -
PA161abcpp: Phosphatidate transport via ABC system (n-C16:1, periplasm) | ATP [cytosol] + H2O [cytosol] + 1,2-dihexadec-9-enoyl-sn-glycerol 3-phosphate [cytosol] => ADP [cytosol] + H+ [cytosol] + Phosphate [cytosol] + 1,2-dihexadec-9-enoyl-sn-glycerol 3-phosphate [periplasm] | several | - | WP_092778210.1 or WP_092784502.1 | -
PA180abcpp: Phosphatidate transport via ABC system (n-C18:0, periplasm) | ATP [cytosol] + H2O [cytosol] + 1,2-dioctadecanoyl-sn-glycerol 3-phosphate [cytosol] => ADP [cytosol] + H+ [cytosol] + Phosphate [cytosol] + 1,2-dioctadecanoyl-sn-glycerol 3-phosphate [periplasm] | several | - | WP_092778210.1 or WP_092784502.1 | -
PA181abcpp: Phosphatidate transport via ABC system (n-C18:1, periplasm) | ATP [cytosol] + H2O [cytosol] + 1,2-dioctadec-11-enoyl-sn-glycerol 3-phosphate [cytosol] => ADP [cytosol] + H+ [cytosol] + Phosphate [cytosol] + 1,2-dioctadec-11-enoyl-sn-glycerol 3-phosphate [periplasm] | several | - | WP_092778210.1 or WP_092784502.1 | -
PACt3: Phenylacetic acid transport via sodium symport MSF | Sodium [periplasm] + Phenylacetic acid [periplasm] <=> Sodium [cytosol] + Phenylacetic acid [cytosol] | several | - | - | -
PE120abcpp: Phosphatidylethanolamine transport via ABC system (n-C12:0, periplasm) | ATP [cytosol] + H2O [cytosol] + Phosphatidylethanolamine (didodecanoyl, n-C12:0) [cytosol] => ADP [cytosol] + H+ [cytosol] + Phosphate [cytosol] + Phosphatidylethanolamine (didodecanoyl, n-C12:0) [periplasm] | several | - | WP_092776685.1 or WP_092778210.1 or WP_092784502.1 | -
PE140abcpp: Phosphatidylethanolamine transport via ABC system (n-C14:0, periplasm) | ATP [cytosol] + H2O [cytosol] + Phosphatidylethanolamine (ditetradecanoyl, n-C14:0) [cytosol] => ADP [cytosol] + H+ [cytosol] + Phosphate [cytosol] + Phosphatidylethanolamine (ditetradecanoyl, n-C14:0) [periplasm] | several | - | WP_092778210.1 or WP_092784502.1 | -
PE141abcpp: Phosphatidylethanolamine transport via ABC system (n-C14:1, periplasm) | ATP [cytosol] + H2O [cytosol] + Phosphatidylethanolamine (ditetradec-7-enoyl, n-C14:1) [cytosol] => ADP [cytosol] + H+ [cytosol] + Phosphate [cytosol] + Phosphatidylethanolamine (ditetradec-7-enoyl, n-C14:1) [periplasm] | several | - | WP_092778210.1 or WP_092784502.1 | -
PE160abcpp: Phosphatidylethanolamine transport via ABC system (n-C16:0, periplasm) | ATP [cytosol] + H2O [cytosol] + Phosphatidylethanolamine (dihexadecanoyl, n-C16:0) [cytosol] => ADP [cytosol] + H+ [cytosol] + Phosphate [cytosol] + Phosphatidylethanolamine (dihexadecanoyl, n-C16:0) [periplasm] | several | - | WP_092776685.1 or WP_092778210.1 or WP_092784502.1 | -
PE161abcpp: Phosphatidylethanolamine transport via ABC system (n-C16:1, periplasm) | ATP [cytosol] + H2O [cytosol] + Phosphatidylethanolamine (dihexadec-9enoyl, n-C16:1) [cytosol] => ADP [cytosol] + H+ [cytosol] + Phosphate [cytosol] + Phosphatidylethanolamine (dihexadec-9enoyl, n-C16:1) [periplasm] | several | - | WP_092776685.1 or WP_092778210.1 or WP_092784502.1 | -
PE180abcpp: Phosphatidylethanolamine transport via ABC system (n-C18:0, periplasm) | ATP [cytosol] + H2O [cytosol] + Phosphatidylethanolamine (dioctadecanoyl, n-C18:0) [cytosol] => ADP [cytosol] + H+ [cytosol] + Phosphate [cytosol] + Phosphatidylethanolamine (dioctadecanoyl, n-C18:0) [periplasm] | several | - | WP_092776685.1 or WP_092778210.1 or WP_092784502.1 | -
PE181abcpp: Phosphatidylethanolamine transport via ABC system (n-C18:1, periplasm) | ATP [cytosol] + H2O [cytosol] + Phosphatidylethanolamine (dioctadec-11-enoyl, n-C18:1) [cytosol] => ADP [cytosol] + H+ [cytosol] + Phosphate [cytosol] + Phosphatidylethanolamine (dioctadec-11-enoyl, n-C18:1) [periplasm] | several | - | WP_092776685.1 or WP_092778210.1 or WP_092784502.1 | -
PG120abcpp: Phosphatidylglycerol transport via ABC system (n-C12:0, periplasm) | ATP [cytosol] + H2O [cytosol] + Phosphatidylglycerol (didodecanoyl, n-C12:0) [cytosol] => ADP [cytosol] + H+ [cytosol] + Phosphate [cytosol] + Phosphatidylglycerol (didodecanoyl, n-C12:0) [periplasm] | several | - | WP_092778210.1 or WP_092784502.1 | -
PG140abcpp: Phosphatidylglycerol transport via ABC system (n-C14:0, periplasm) | ATP [cytosol] + H2O [cytosol] + Phosphatidylglycerol (ditetradecanoyl, n-C14:0) [cytosol] => ADP [cytosol] + H+ [cytosol] + Phosphate [cytosol] + Phosphatidylglycerol (ditetradecanoyl, n-C14:0) [periplasm] | several | - | WP_092778210.1 or WP_092784502.1 | -
PG141abcpp: Phosphatidylglycerol transport via ABC system (n-C14:1, periplasm) | ATP [cytosol] + H2O [cytosol] + Phosphatidylglycerol (ditetradec-7-enoyl, n-C14:1) [cytosol] => ADP [cytosol] + H+ [cytosol] + Phosphate [cytosol] + Phosphatidylglycerol (ditetradec-7-enoyl, n-C14:1) [periplasm] | several | - | WP_092778210.1 or WP_092784502.1 | -
PG160abcpp: Phosphatidylglycerol transport via ABC system (n-C16:0, periplasm) | ATP [cytosol] + H2O [cytosol] + Phosphatidylglycerol (dihexadecanoyl, n-C16:0) [cytosol] => ADP [cytosol] + H+ [cytosol] + Phosphate [cytosol] + Phosphatidylglycerol (dihexadecanoyl, n-C16:0) [periplasm] | several | - | WP_092778210.1 or WP_092784502.1 | -
PG161abcpp: Phosphatidylglycerol transport via ABC system (n-C16:1, periplasm) | ATP [cytosol] + H2O [cytosol] + Phosphatidylglycerol (dihexadec-9-enoyl, n-C16:1) [cytosol] => ADP [cytosol] + H+ [cytosol] + Phosphate [cytosol] + Phosphatidylglycerol (dihexadec-9-enoyl, n-C16:1) [periplasm] | several | - | WP_092778210.1 or WP_092784502.1 | -
PG180abcpp: Phosphatidylglycerol transport via ABC system (n-C18:0, periplasm) | ATP [cytosol] + H2O [cytosol] + Phosphatidylglycerol (dioctadecanoyl, n-C18:0) [cytosol] => ADP [cytosol] + H+ [cytosol] + Phosphate [cytosol] + Phosphatidylglycerol (dioctadecanoyl, n-C18:0) [periplasm] | several | - | WP_092778210.1 or WP_092784502.1 | -
PG181abcpp: Phosphatidylglycerol transport via ABC system (n-C18:1, periplasm) | ATP [cytosol] + H2O [cytosol] + Phosphatidylglycerol (dioctadec-11-enoyl, n-C18:1) [cytosol] => ADP [cytosol] + H+ [cytosol] + Phosphate [cytosol] + Phosphatidylglycerol (dioctadec-11-enoyl, n-C18:1) [periplasm] | several | - | WP_092778210.1 or WP_092784502.1 | -
PGP120abcpp: Phosphatidylglycerophosphate transport via ABC system (n-C12:0, periplasm) | ATP [cytosol] + H2O [cytosol] + Phosphatidylglycerophosphate (didodecanoyl, n-C12:0) [cytosol] => ADP [cytosol] + H+ [cytosol] + Phosphate [cytosol] + Phosphatidylglycerophosphate (didodecanoyl, n-C12:0) [periplasm] | several | - | WP_092776685.1 or WP_092778210.1 or WP_092784502.1 | -
PGP140abcpp: Phosphatidylglycerophosphate transport via ABC system (n-C14:0, periplasm) | ATP [cytosol] + H2O [cytosol] + Phosphatidylglycerophosphate (ditetradecanoyl, n-C14:0) [cytosol] => ADP [cytosol] + H+ [cytosol] + Phosphate [cytosol] + Phosphatidylglycerophosphate (ditetradecanoyl, n-C14:0) [periplasm] | several | - | WP_092778210.1 or WP_092784502.1 | -
PGP141abcpp: Phosphatidylglycerophosphate transport via ABC system (n-C14:1, periplasm) | ATP [cytosol] + H2O [cytosol] + Phosphatidylglycerophosphate (ditetradec-7-enoyl, n-C14:1) [cytosol] => ADP [cytosol] + H+ [cytosol] + Phosphate [cytosol] + Phosphatidylglycerophosphate (ditetradec-7-enoyl, n-C14:1) [periplasm] | several | - | WP_092778210.1 or WP_092784502.1 | -
PGP160abcpp: Phosphatidylglycerophosphate transport via ABC system (n-C16:0, periplasm) | ATP [cytosol] + H2O [cytosol] + Phosphatidylglycerophosphate (dihexadecanoyl, n-C16:0) [cytosol] => ADP [cytosol] + H+ [cytosol] + Phosphate [cytosol] + Phosphatidylglycerophosphate (dihexadecanoyl, n-C16:0) [periplasm] | several | - | WP_092776685.1 or WP_092778210.1 or WP_092784502.1 | -
PGP161abcpp: Phosphatidylglycerophosphate transport via ABC system (n-C16:1, periplasm) | ATP [cytosol] + H2O [cytosol] + Phosphatidylglycerophosphate (dihexadec-9-enoyl, n-C16:1) [cytosol] => ADP [cytosol] + H+ [cytosol] + Phosphate [cytosol] + Phosphatidylglycerophosphate (dihexadec-9-enoyl, n-C16:1) [periplasm] | several | - | WP_092776685.1 or WP_092778210.1 or WP_092784502.1 | -
PGP180abcpp: Phosphatidylglycerophosphate transport via ABC system (n-C18:0, periplasm) | ATP [cytosol] + H2O [cytosol] + Phosphatidylglycerophosphate (dioctadecanoyl, n-C18:0) [cytosol] => ADP [cytosol] + H+ [cytosol] + Phosphate [cytosol] + Phosphatidylglycerophosphate (dioctadecanoyl, n-C18:0) [periplasm] | several | - | WP_092776685.1 or WP_092778210.1 or WP_092784502.1 | -
PGP181abcpp: Phosphatidylglycerophosphate transport via ABC system (n-C18:1, periplasm) | ATP [cytosol] + H2O [cytosol] + Phosphatidylglycerophosphate (dioctadec-11-enoyl, n-C18:1) [cytosol] => ADP [cytosol] + H+ [cytosol] + Phosphate [cytosol] + Phosphatidylglycerophosphate (dioctadec-11-enoyl, n-C18:1) [periplasm] | several | - | WP_092776685.1 or WP_092778210.1 or WP_092784502.1 | -
PHEt2rpp: L-phenylalanine reversible transport via proton symport (periplasm) | H+ [periplasm] + L-Phenylalanine [periplasm] <=> H+ [cytosol] + L-Phenylalanine [cytosol] | several | - | WP_092782223.1 | -
PPAt4pp: Na+/Propionate symporter (periplasm) | Sodium [periplasm] + Propionate (n-C3:0) [periplasm] => Sodium [cytosol] + Propionate (n-C3:0) [cytosol] | several | - | - | -
PROabcpp: L-proline transport via ABC system (periplasm) | ATP [cytosol] + H2O [cytosol] + L-Proline [periplasm] => ADP [cytosol] + H+ [cytosol] + Phosphate [cytosol] + L-Proline [cytosol] | several | - | (WP_092782071.1 and WP_092782074.1 and WP_092782255.1) or (WP_092782367.1 and WP_092782370.1 and WP_092782373.1 and WP_092782376.1) or (WP_092783192.1 and WP_092783195.1 and WP_092783198.1 and WP_092783201.1 and WP_092783203.1) | -
PROGLYabcpp: L-Prolinylglycine (Pro-Gly) transport via ABC system (periplasm) | ATP [cytosol] + H2O [cytosol] + L-Prolinylglycine [periplasm] => ADP [cytosol] + H+ [cytosol] + Phosphate [cytosol] + L-Prolinylglycine [cytosol] | several | - | (WP_092777497.1 and WP_092779610.1 and WP_092783536.1 and WP_092783542.1 and WP_092784621.1) or (WP_092777497.1 and WP_092782050.1 and WP_092783536.1 and WP_092783542.1 and WP_092783544.1) | -
PTRCabcpp: Putrescine transport via ABC system (periplasm) | ATP [cytosol] + H2O [cytosol] + Putrescine [periplasm] => ADP [cytosol] + H+ [cytosol] + Phosphate [cytosol] + Putrescine [cytosol] | several | 3.6.3.31 | WP_092776818.1 or (WP_092776812.1 and WP_092776814.1 and WP_092776816.1 and WP_092776818.1) or (WP_092776848.1 and WP_092782403.1 and WP_092783142.1 and WP_092784726.1) or (WP_092783142.1 and WP_092783323.1 and WP_092784726.1 and WP_092784735.1) | -
RIBabcpp: D-ribose transport via ABC system (periplasm) | ATP [cytosol] + H2O [cytosol] + D-Ribose [periplasm] => ADP [cytosol] + H+ [cytosol] + Phosphate [cytosol] + D-Ribose [cytosol] | several | 3.6.3.17 | WP_092780404.1 | -
SALCHS4abcpp: Salmochelin S4 transport via ABC system periplasm | ATP [cytosol] + H2O [cytosol] + Salmochelin-S4 [cytosol] => ADP [cytosol] + H+ [cytosol] + Phosphate [cytosol] + Salmochelin-S4 [periplasm] | several | - | WP_092784196.1 | -
SERt2rpp: L-serine reversible transport via proton symport (periplasm) | H+ [periplasm] + L-Serine [periplasm] <=> H+ [cytosol] + L-Serine [cytosol] | several | - | - | -
TAURabcpp: Taurine transport via ABC system (periplasm) | ATP [cytosol] + H2O [cytosol] + Taurine [periplasm] => ADP [cytosol] + H+ [cytosol] + Phosphate [cytosol] + Taurine [cytosol] | several | 3.6.3.36 | WP_092776072.1 and WP_092776075.1 and WP_092779799.1 | -
TYRt2rpp: L-tyrosine reversible transport via proton symport (periplasm) | H+ [periplasm] + L-Tyrosine [periplasm] <=> H+ [cytosol] + L-Tyrosine [cytosol] | several | - | WP_092782223.1 | -
UREAtpp: Urea transport via facilitate diffusion (periplasm) | Urea [periplasm] <=> Urea [cytosol] | several | - | - | -
VALabcpp: L-valine transport via ABC system (periplasm) | ATP [cytosol] + H2O [cytosol] + L-Valine [periplasm] => ADP [cytosol] + H+ [cytosol] + Phosphate [cytosol] + L-Valine [cytosol] | several | - | (WP_092782367.1 and WP_092782370.1 and WP_092782373.1 and WP_092782376.1) or (WP_092778182.1 and WP_092778190.1 and WP_092778774.1 and WP_092780146.1 and WP_092783203.1) | -
VANKpp: Vanillateproton symport transport | H+ [periplasm] + Vanillate [periplasm] <=> H+ [cytosol] + Vanillate [cytosol] | several | - | WP_092783390.1 | -
ARBt2rpp: L-arabinose transport via proton symport (periplasm) | L-Arabinose [periplasm] + H+ [periplasm] <=> L-Arabinose [cytosol] + H+ [cytosol] | several | - | WP_092776708.1 | -
ARBt3ipp: L-arabinose transport via proton antiport (periplasm) | L-Arabinose [cytosol] + H+ [periplasm] => H+ [cytosol] + L-Arabinose [periplasm] | several | - | WP_092779355.1 | -
ARGabcpp: L-arginine transport via ABC system (periplasm) | ATP [cytosol] + H2O [cytosol] + L-Arginine [periplasm] => ADP [cytosol] + L-Arginine [cytosol] + H+ [cytosol] + Phosphate [cytosol] | several | 3.6.3.21 | WP_092782367.1 and WP_092782370.1 and WP_092782373.1 and WP_092782376.1 | -
ARGt3pp: L-arginine transport out via proton antiport (cytoplasm to periplasm) | L-Arginine [cytosol] + H+ [periplasm] => H+ [cytosol] + L-Arginine [periplasm] | several | - | WP_092777733.1 | -
CYSabcpp: L-cysteine uptake via ABC system (periplasm) | ATP [cytosol] + H2O [cytosol] + L-Cysteine [periplasm] => ADP [cytosol] + L-Cysteine [cytosol] + H+ [cytosol] + Phosphate [cytosol] | several | 3.6.3.21 | - | -
CYStpp: L-cysteine export via facilitated transport | L-Cysteine [cytosol] => L-Cysteine [periplasm] | several | - | WP_092778745.1 or WP_092779651.1 | -
LCTSt3ipp: Lactose transport via proton aniport (periplasm) | Lactose [cytosol] + H+ [periplasm] => H+ [cytosol] + Lactose [periplasm] | several | - | WP_092779355.1 | -
LCTStpp: Lactose transport via proton symport (periplasm) | H+ [periplasm] + Lactose [periplasm] <=> H+ [cytosol] + Lactose [cytosol] | several | - | - | -
MELIBt2pp: Melibiose transport in via symport (periplasm) | H+ [periplasm] + Melibiose [periplasm] => H+ [cytosol] + Melibiose [cytosol] | several | - | - | -
MELIBt3ipp: Melibiose transport in via antiport (periplasm) | Melibiose [cytosol] + H+ [periplasm] => H+ [cytosol] + Melibiose [periplasm] | several | - | WP_092779355.1 | -
SPMDabcpp: Spermidine transport via ABC system (periplasm) | ATP [cytosol] + H2O [cytosol] + Spermidine [periplasm] => ADP [cytosol] + H+ [cytosol] + Phosphate [cytosol] + Spermidine [cytosol] | several | 3.6.3.31 | WP_092776812.1 and WP_092776814.1 and WP_092776816.1 and WP_092776818.1 | -
SPMDt3pp: Spermidine transport out via proton antiport (periplasm) | Spermidine [cytosol] + H+ [periplasm] => H+ [cytosol] + Spermidine [periplasm] | several | - | - | -
THRt2pp: L-threonine efflux transport via proton antiport (periplasm) | L-Threonine [cytosol] + H+ [periplasm] => H+ [cytosol] + L-Threonine [periplasm] | several | - | WP_092777684.1 or WP_092778552.1 or WP_092778969.1 or WP_092779592.1 | -
THRt2rpp: L-threonine reversible transport via proton symport (periplasm) | H+ [periplasm] + L-Threonine [periplasm] <=> H+ [cytosol] + L-Threonine [cytosol] | several | - | - | -